EMBL GEMs Rathayibacter tritici NCPPB 1953: Transport, Outer Membrane
Organism: Rathayibacter tritici NCPPB 1953
11 reactions.
The model file names no subsystems; reactions are grouped by the subsystem or pathway that their identifiers have in BiGG, VMH, KEGG or MetaCyc, so a group may be only a fragment of its pathway.

1. Adenosine transport via diffusion (extracellular to periplasm) (ADNtex)
   Adenosine [extracellular space] <-> Adenosine [periplasm]

2. Benzyl alcohol transport via diffusion (extraorganism to periplasm) (BZALCtex)
   Benzyl alcohol [periplasm] <-> Benzyl alcohol [extracellular space]

3. Deoxyadenosine transport via diffusion (extracellular to periplasm) (DADNtex)
   Deoxyadenosine [extracellular space] <-> Deoxyadenosine [periplasm]

4. Deoxycytidine transport via diffusion (extracellular to periplasm) (DCYTtex)
   Deoxycytidine [extracellular space] <-> Deoxycytidine [periplasm]

5. 4-hydroxyphenylacetate transport via diffusion (extracellular to periplasm) (HPAtex)
   4-Hydroxyphenylacetate [extracellular space] <-> 4-Hydroxyphenylacetate [periplasm]

6. Inosine transport via diffusion (extracellular to periplasm) (INStex)
   Inosine [extracellular space] <-> Inosine [periplasm]

7. Octadecenoate (n-C18:1) transport via facilitated irreversible diffusion (extracellular to periplasm) (OCDCEAtexi)
   Octadecenoate (n-C18:1) [extracellular space] -> Octadecenoate (n-C18:1) [periplasm]

8. Protoheme transport irreversible out via diffusion (periplasm to extracellular) (PHEMEtiex)
   Protoheme [periplasm] -> Protoheme [extracellular space]

9. Salmochelin S4 Fe III transport via ton system extracellular (SALCHS4FEtonex)
   H+ [periplasm] + Salmochelin-S4-Fe-III [extracellular space] -> H+ [cytosol] + Salmochelin-S4-Fe-III [periplasm]

10. Tetradecenoate transport via facilitated irreversible diffusion (extracellular to periplasm) (TTDCEAtexi)
   Tetradecenoate (n-C14:1) [extracellular space] -> Tetradecenoate (n-C14:1) [periplasm]

11. Uridine transport via diffusion (extracellular to periplasm) (URItex)
   Uridine [extracellular space] <-> Uridine [periplasm]